7,8-dihydroneopterin triphosphate biosynthesis in Hemiprocne comata

Class: Cofactor biosynthesis. Proteins placed by automatic annotation (unreviewed entries).

Sub-pathway: 7,8-dihydroneopterin triphosphate from GTP
Step 1 of 1: GTP cyclohydrolase I (EC 3.5.4.16). Genes: Gch1 (HEMCOM_R09603, A0A7K9DJ20)
  GTP + H2O = 7,8-dihydroneopterin 3'-triphosphate + formate + H(+) [RHEA:17473]
